Pathway: Tryptophan metabolism - Stratiformator vulcanicus
KEGG pathway svp00380
Organism: Stratiformator vulcanicus (Prokaryotes > Bacteria > Planctomycetota > Stratiformator)
Projected from a reference pathway through KEGG orthologs, so not all of it need apply to this organism.
Only part of this genome's gene assignments is listed here.
Class: Metabolism > Amino acid metabolism

Reactions:
* 3-Hydroxyanthranilate => Cinnavalininate. 2 3-Hydroxyanthranilate + 4 Oxygen <=> Cinnavalininate + 2 Superoxide + 2 Hydrogen peroxide + 2 H+ (R02670, EC 1.11.1.21). Catalysed by catalase-peroxidase: katG (Pan189_19960).
* Indole-3-acetaldehyde => Indole-3-acetate. Indole-3-acetaldehyde + NAD+ + H2O <=> Indole-3-acetate + NADH + H+ (R02678, EC 1.2.1.3). Catalysed by aldehyde dehydrogenase (NAD+): betB (Pan189_20410).
* 2-Oxoadipate => Glutaryl-CoA. 2-Oxoadipate + CoA + NAD+ <=> Glutaryl-CoA + CO2 + NADH + H+ (R01933, EC 1.2.1.-). Catalysed by dihydrolipoyl dehydrogenase: lpdA (Pan189_15200), lpd (Pan189_42800); 2-oxoglutarate dehydrogenase E2 component (dihydrolipoamide succinyltransferase): sucB (Pan189_02780).
* Crotonoyl-CoA => (S)-3-Hydroxybutanoyl-CoA. (S)-3-Hydroxybutanoyl-CoA <=> Crotonoyl-CoA + H2O (R03026, EC 4.2.1.17). Catalysed by 3-hydroxyacyl-CoA dehydrogenase / enoyl-CoA hydratase / 3-hydroxybutyryl-CoA epimerase: fadJ (Pan189_01340).
* (S)-3-Hydroxybutanoyl-CoA => Acetoacetyl-CoA. (S)-3-Hydroxybutanoyl-CoA + NAD+ <=> Acetoacetyl-CoA + NADH + H+ (R01975, EC 1.1.1.35). Catalysed by 3-hydroxyacyl-CoA dehydrogenase / enoyl-CoA hydratase / 3-hydroxybutyryl-CoA epimerase: fadJ.
* Acetoacetyl-CoA => Acetyl-CoA. 2 Acetyl-CoA <=> CoA + Acetoacetyl-CoA (R00238, EC 2.3.1.16, 2.3.1.9). Catalysed by acetyl-CoA C-acetyltransferase: thlA (Pan189_01350).
* 5-Hydroxyindoleacetaldehyde => 5-Hydroxyindoleacetate. 5-Hydroxyindoleacetaldehyde + NAD+ + H2O <=> 5-Hydroxyindoleacetate + H+ + NADH (R04903, EC 1.2.1.3). Catalysed by aldehyde dehydrogenase (NAD+): betB.
